Organism: Oryza sativa ssp. indica
Source: MapMan bin assignment (PLAZA 5.0)

Genes assigned to this bin (1):
- OsR498G0714619600.01

MapMan bin: External stimuli response > symbiont > symbiosis signalling pathway > transcription factor (ERN1)
Identifier: 26.10.1.7
Parent bin: External stimuli response > symbiont > symbiosis signalling pathway
